Carbohydrate metabolism > starch metabolism > biosynthesis > ADP-glucose pyrophosphorylase complex > small subunit APS
Lotus japonicus, MapMan bin assignment (MapMan store resource 543)

Identifier: 3.2.2.3.2
Parent bin: Carbohydrate metabolism > starch metabolism > biosynthesis > ADP-glucose pyrophosphorylase complex

Genes assigned to this bin (1):
- lotjagi1g1v0010500
